Pathway: Peroxisome - Dermabacter jinjuensis
KEGG pathway djj04146
Organism: Dermabacter jinjuensis (Prokaryotes > Bacteria > Actinomycetota > Dermabacter)
Genes are placed on KEGG's reference pathway by orthology. The organism may not use every step.
Class: Cellular Processes > Transport and catabolism

## Genes
COP05_01690: long-chain fatty acid--CoA ligase [K01897; EC 6.2.1.3]
COP05_04885: long-chain fatty acid--CoA ligase [K01897; EC 6.2.1.3]
COP05_06745: hypothetical protein [K01897; EC 6.2.1.3]
COP05_07260: NAD(+) diphosphatase [K03426; EC 3.6.1.22]
COP05_01200: FAD-binding oxidoreductase [K00803; EC 2.5.1.26]
COP05_01185: HAD-IB family hydrolase [K13356; EC 1.2.1.84]
mvk (COP05_04515): mevalonate kinase [K00869; EC 2.7.1.36]
COP05_07435: isocitrate dehydrogenase (NADP(+)) [K00031; EC 1.1.1.42]
COP05_04045: superoxide dismutase [K04564; EC 1.15.1.1]
